Organism: [Clostridium] hylemonae DSM 15053. Proteins placed by automatic annotation (unreviewed entries).

Sub-pathway: glycerone phosphate from L-rhamnose
Step 3 of 3: rhamnulose-1-phosphate aldolase (EC 4.1.2.19). Genes: rhaD (CLOHYLEM_05786, C0C0W7)
  L-rhamnulose 1-phosphate = (S)-lactaldehyde + dihydroxyacetone phosphate [RHEA:19689]

Pathway: L-rhamnose degradation (carbohydrate degradation) in [Clostridium] hylemonae DSM 15053.
